Isoleucine Biosynthesis (SMP0399095)

Organism: Sutterella parvirubra YIT 11816
Category: Metabolite Pathway / Metabolic
Propagated by homology from SMP0000838

Summary
Isoleucine biosynthesis begins with L-threonine from the threonine biosynthesis pathway. L-threonine interacts with threonine dehydratase biosynthetic releasing water, a hydrogen ion and (2Z)-2-aminobut-2-enoate. The latter is isomerized into a 2-iminobutanoate which interacts with water and a hydrogen ion spontaneously, resulting in the release of ammonium and 2-ketobutyric acid. 2-ketobutyric acid reacts with pyruvic acid and hydrogen ions through an acetohydroxybutanoate synthase / acetolactate synthase 2 resulting in carbon dioxide and (S)-2-Aceto-2-hydroxybutanoic acid. (S)-2-Aceto-2-hydroxybutanoic acid is reduced by an NADPH driven acetohydroxy acid isomeroreductase releasing NADP and acetohydroxy acid isomeroreductase. The latter compound is dehydrated by a dihydroxy acid dehydratase resulting in 3-methyl-2-oxovaleric acid. This compound reacts in a reversible reaction with L-glutamic acid through a Branched-chain-amino-acid aminotransferase resulting in oxoglutaric acid and L-isoleucine. L-isoleucine can also be transported into the cytoplasm through two different methods: a branched chain amino acid ABC transporter or a branched chain amino acid transporter BrnQy.

Reactions among these elements
1.  (2Z)-2-aminobut-2-enoate => 2-iminobutanoate
2. 2-iminobutanoate + Water + Hydrogen Ion => Ammonium + 2-Ketobutyric acid
3. 3-Methyl-2-oxovaleric acid <=> 2-Keto-3-methyl-valerate

Compounds and other labels in the diagram
 (2Z)-2-aminobut-2-enoate; (R) 2,3-Dihydroxy-3-methylvalerate; (S)-2-Aceto-2-hydroxybutanoic acid; 2-iminobutanoate; 2-Keto-3-methyl-valerate; 2-Ketobutyric acid; 3-Methyl-2-oxovaleric acid; Amino acid; Ammonium; FAD; L-Glutamic acid; L-Isoleucine; L-Threonine; Lipopolysaccharide; NADP; NADPH; Oxoglutaric acid; Protein; Pyruvic acid